A KEGG organism pathway
Organism: Acinonyx jubatus (cheetah) (Eukaryotes > Animals > Mammals > Carnivora)
Genes are placed on KEGG's reference pathway by orthology. The organism may not use every step.

## Interactions and regulation (reference wiring, genes placed by orthology)
Key: -> activation, -| inhibition, => induced expression, =| repressed expression, --- binding, -+- dissociation, ..> indirect effect, -/- lost interaction, ... state change.
DCHS1/DCHS2 -> the complex of WWC1 + NF2 + FRMD1/FRMD6 (indirect effect)
RASSF1 -> STK3
STK3 -> LATS2/LATS1; MOB1A/MOB1B/113593789 [MOB1] (phosphorylation)
LATS2/LATS1 -| YAP1/WWTR1 (phosphorylation)
RASSF6 -| STK3
FAT4 -> the complex of WWC1 + NF2 + FRMD1/FRMD6 (indirect effect)
CSNK1E -> the complex of WWC1 + NF2 + FRMD1/FRMD6 (indirect effect)
WWC1 -> the complex of SAV1 + STK3 (indirect effect)
RASSF2 -| STK3
LATS2/LATS1 -| YAP1 (phosphorylation)
YAP1/WWTR1 --- TEAD4/TEAD1/TEAD3
DCHS1/DCHS2 -> the complex of WWC1 + NF2 (indirect effect)
FAT4 -> the complex of WWC1 + NF2 (indirect effect)
CSNK1E -> the complex of WWC1 + NF2 (indirect effect)
WWC1 -> the complex of SAV1 + STK3 (indirect effect)
YAP1 --- TEAD4/TEAD1/TEAD3
LATS2/LATS1 -| YAP1
PAK1 -> TEAD4/TEAD1/TEAD3 (indirect effect)

## Genes
PAK1 (106976449): serine/threonine-protein kinase PAK 1 [K04409; EC 2.7.11.1]
STK3 (106983846): serine/threonine kinase 3 [K04412]
MOB1A (106967739): MOB kinase activator 1A isoform X1 [K06685]
MOB1B (106983692): MOB kinase activator 1B isoform X2 [K06685]
113593789: MOB kinase activator 1A [K06685]
LATS2 (106979792): serine/threonine-protein kinase LATS2 isoform X1 [K08791; EC 2.7.11.1]
LATS1 (106987184): serine/threonine-protein kinase LATS1 isoform X1 [K08791; EC 2.7.11.1]
CSNK1E (106981010): casein kinase I isoform X1 [K08960; EC 2.7.11.1]
TEAD4 (106965388): transcriptional enhancer factor TEF-3 isoform X3 [K09448]
TEAD1 (106971845): transcriptional enhancer factor TEF-1 isoform X1 [K09448]
TEAD3 (106972762): transcriptional enhancer factor TEF-5 [K09448]
RASSF1 (106979265): Ras association domain-containing protein 1 [K09850]
RASSF2 (106980181): ras association domain-containing protein 2 [K09851]
RASSF6 (106982050): Ras association domain-containing protein 6 [K09854]
DCHS1 (106981146): protocadherin-16 [K16507]
DCHS2 (106982447): protocadherin-23 [K16507]
FAT4 (106978941): protocadherin Fat 4 [K16669]
NF2 (106985457): merlin [K16684]
WWC1 (106969267): protein KIBRA [K16685]
SAV1 (106981944): scaffold protein salvador [K16686]
YAP1 (106976481): transcriptional coactivator YAP1 [K16687]
WWTR1 (106975169): WW domain-containing transcription regulator protein 1 [K16820]
FRMD1 (106978643): FERM domain-containing protein 1 [K16821]
FRMD6 (106981940): FERM domain-containing protein 6 [K16822]

The pathway described above: Hippo signaling pathway - multiple species - Acinonyx jubatus (cheetah)
KEGG pathway aju04392
Class: Environmental Information Processing > Signal transduction

Hippo signaling pathways control diverse aspects of cell proliferation, survival, and morphogenesis in eukaryotes. The core organization of these networks is conserved over a billion years of evolution, with related forms described in animals and fungi. In Drosophila and mammals, Hippo/MST co-operate with Mats/Mob1 and Salvador/WW45 to activate Warts/LATS, which negatively regulates Yorkie/YAP. Yorkie/YAP interact with Scalloped/TEAD to promote gene transcriptions and control organ size through the balance between cell proliferation and apoptosis. In C. elegans, WTS-1 YAP-1 EGL-44 axis is conserved and regulates thermotolerance and healthy lifespan. In S. cerevisiae, the LATS-related Dbf2 or Dbf20 kinase in complex with Mob1 controls mitotic exit and cytokinesis, and the Hippo/MST family of kinases, STE-20, modulates Tec1, the putative yeast TEAD ortholog.
